L-kynurenine degradation in Saccharomyces arboricola H-6

Class: Amino-acid degradation. Proteins placed by automatic annotation (unreviewed entries).

Sub-pathway: L-alanine and anthranilate from L-kynurenine
Step 1 of 1: kynureninase (EC 3.7.1.3). Genes: BNA5 (SU7_2276, J8Q532)
  3-hydroxy-L-kynurenine + H2O = 3-hydroxyanthranilate + L-alanine + H(+) [RHEA:25143]
  L-kynurenine + H2O = anthranilate + L-alanine + H(+) [RHEA:16813]
